A KEGG organism pathway
Organism: Candidatus Competibacteraceae bacterium Lyne_18-Q3-R50-59_BATAC.383_cln (Prokaryotes > Bacteria > other Gammaproteobacteria > unclassified Gammaproteobacteria)
Derived from the reference map by orthology, which does not show that the pathway is active here.
Only part of this genome's gene assignments is listed here.

## Reaction sequence 1
Step 1: D-Glucose 1-phosphate => dTDP-glucose. dTTP + D-Glucose 1-phosphate <=> Diphosphate + dTDP-glucose (R02328, EC 2.7.7.24). Catalysed by glucose-1-phosphate thymidylyltransferase: rfbA (IPM89_01405).
Step 2: dTDP-glucose => dTDP-4-oxo-6-deoxy-D-glucose. dTDP-glucose <=> dTDP-4-oxo-6-deoxy-D-glucose + H2O (R06513, EC 4.2.1.46). Catalysed by dTDP-glucose 4,6-dehydratase: rfbB (IPM89_03120).
Step 3: dTDP-4-oxo-6-deoxy-D-glucose <=> dTDP-4-dehydro-beta-L-rhamnose (R06514, EC 5.1.3.13). Catalysed by dTDP-4-dehydrorhamnose 3,5-epimerase: rfbC (IPM89_01410).
Step 4: dTDP-4-dehydro-beta-L-rhamnose => dTDP-L-rhamnose. dTDP-L-rhamnose + NADP+ <=> dTDP-4-dehydro-beta-L-rhamnose + NADPH + H+ (R02777, EC 1.1.1.133). Catalysed by dTDP-4-dehydrorhamnose reductase: rfbD (IPM89_01415).

## Further reactions
D-Glucose 1-phosphate <=> D-Glucose 6-phosphate (R08639, EC 5.4.2.2). Catalysed by phosphoglucomutase: IPM89_00320.
1D-myo-Inositol 3-phosphate => myo-Inositol. 1D-myo-Inositol 3-phosphate + H2O <=> myo-Inositol + Orthophosphate (R01187, EC 3.1.3.25). Catalysed by myo-inositol-1(or 4)-monophosphatase: IPM89_03350.

This pathway is Streptomycin biosynthesis - Candidatus Competibacteraceae bacterium Lyne_18-Q3-R50-59_BATAC.383_cln.
KEGG pathway cbly00521
Class: Metabolism > Biosynthesis of other secondary metabolites

Streptomycin is an aminocyclitol-aminoglycoside antibiotic produced by Streptomyces griseus. Streptomycin consists of aminocyclitol (streptidine), 6-deoxyhexose (streptose), and N-methyl-L-glucosamine moieties, which are formed by independent biosynthetic pathways. All of the moieties are derived from D-glucose. The streptidine moiety is synthesized via myo-inositol, which is then oxidized at C-1 and transaminated to give scyllo-inosamine. After phosphorylation, the compound is transamidinated by arginine. The same procedure is repeated at the C-3 position. The streptose moiety is made from D-glucose via a dTDP-glucose pathway. The exact biosynthetic route for the N-methyl-L-glucosamine moiety is unknown, though the biosynthetic gene cluster have been proposed.

## Modules complete in this genome
dTDP-L-Rha biosynthesis, Glc-1P => dTDP-L-Rha (M00793)
